Pathway: Purine metabolism - Bdellovibrio bacteriovorus Tiberius
KEGG pathway bbat00230
Organism: Bdellovibrio bacteriovorus Tiberius (Prokaryotes > Bacteria > Bdellovibrionota > Bdellovibrio)
Genes are placed on KEGG's reference pathway by orthology. The organism may not use every step.
Class: Metabolism > Nucleotide metabolism

## Guanine ribonucleotide biosynthesis, IMP => GDP,GTP (module M00050, complete in this genome)
(1) IMP => Xanthosine 5'-phosphate. IMP + NAD+ + H2O <=> Xanthosine 5'-phosphate + NADH + H+ (R01130, EC 1.1.1.205). Catalysed by IMP dehydrogenase: guaB (Bdt_1755), guaB (Bdt_2044).
(2) Xanthosine 5'-phosphate => GMP. ATP + Xanthosine 5'-phosphate + Ammonia <=> AMP + Diphosphate + GMP (R01230, EC 6.3.5.2). Catalysed by GMP synthase (glutamine-hydrolysing): guaA (Bdt_2043). Alternatively: ATP + Xanthosine 5'-phosphate + L-Glutamine + H2O <=> AMP + Diphosphate + GMP + L-Glutamate (R01231, EC 6.3.5.2). Catalysed by GMP synthase (glutamine-hydrolysing): guaA.
(3) GMP <=> GDP. ATP + GMP <=> ADP + GDP (R00332, EC 2.7.4.8). Catalysed by guanylate kinase: gmk (Bdt_1561).
(4) GDP <=> GTP. ATP + GDP <=> ADP + GTP (R00330, EC 2.7.4.6). Catalysed by nucleoside-diphosphate kinase: ndk (Bdt_3697).

## Adenine ribonucleotide biosynthesis, IMP => ADP,ATP (module M00049, complete in this genome)
(1) IMP => N6-(1,2-Dicarboxyethyl)-AMP. GTP + IMP + L-Aspartate <=> GDP + Orthophosphate + N6-(1,2-Dicarboxyethyl)-AMP (R01135, EC 6.3.4.4). Catalysed by adenylosuccinate synthase: purA (Bdt_1455).
(2) N6-(1,2-Dicarboxyethyl)-AMP => AMP. N6-(1,2-Dicarboxyethyl)-AMP <=> Fumarate + AMP (R01083, EC 4.3.2.2). Catalysed by adenylosuccinate lyase: purB (Bdt_1921).
(3) AMP <=> ADP. ATP + AMP <=> 2 ADP (R00127, EC 2.7.4.3). Catalysed by adenylate kinase: adk (Bdt_2890).
(4) ADP <=> ATP. ATP + NDP <=> ADP + Nucleoside triphosphate (R00331, EC 2.7.4.6). Catalysed by nucleoside-diphosphate kinase: ndk.

## Deoxyribonucleotide biosynthesis, ADP/GDP/CDP/UDP => dATP/dGTP/dCTP/dUTP (module M00053, complete in this genome)
(1) ADP => dADP. dADP + Thioredoxin disulfide + H2O <=> Thioredoxin + ADP (R02017, EC 1.17.4.1). Catalysed by ribonucleoside-diphosphate reductase alpha chain: nrdE (Bdt_1173), nrdA (Bdt_1955); ribonucleoside-diphosphate reductase beta chain: nrdB (Bdt_1954).
(2) dADP <=> dATP. ATP + dADP <=> ADP + dATP (R01137, EC 2.7.4.6). Catalysed by nucleoside-diphosphate kinase: ndk.
(3) New starting compound: GDP => dGDP. dGDP + Thioredoxin disulfide + H2O <=> GDP + Thioredoxin (R02019, EC 1.17.4.1). Catalysed by ribonucleoside-diphosphate reductase alpha chain: nrdE, nrdA; ribonucleoside-diphosphate reductase beta chain: nrdB.
(4) dGDP <=> dGTP. ATP + dGDP <=> ADP + dGTP (R01857, EC 2.7.4.6). Catalysed by nucleoside-diphosphate kinase: ndk.
(5) New starting compound: CDP => dCDP. dCDP + Thioredoxin disulfide + H2O <=> Thioredoxin + CDP (R02024, EC 1.17.4.1). Catalysed by ribonucleoside-diphosphate reductase alpha chain: nrdE, nrdA; ribonucleoside-diphosphate reductase beta chain: nrdB.
(6) dCDP => dCTP. ATP + dCDP <=> ADP + dCTP (R02326, EC 2.7.4.6). Catalysed by nucleoside-diphosphate kinase: ndk.
(7) New starting compound: UDP => dUDP. dUDP + Thioredoxin disulfide + H2O <=> Thioredoxin + UDP (R02018, EC 1.17.4.1). Catalysed by ribonucleoside-diphosphate reductase alpha chain: nrdE, nrdA; ribonucleoside-diphosphate reductase beta chain: nrdB.
(8) dUDP => dUTP. ATP + dUDP <=> ADP + dUTP (R02331, EC 2.7.4.6). Catalysed by nucleoside-diphosphate kinase: ndk.

## De novo purine biosynthesis, PRPP + glutamine => IMP (module M00048, partly present)
(1) 5-Phospho-alpha-D-ribose 1-diphosphate + L-Glutamine => 5-Phosphoribosylamine. 5-Phosphoribosylamine + Diphosphate + L-Glutamate <=> L-Glutamine + 5-Phospho-alpha-D-ribose 1-diphosphate + H2O (R01072, EC 2.4.2.14). Catalysed by amidophosphoribosyltransferase: purF (Bdt_2942).
(2) 5-Phosphoribosylamine => 5'-Phosphoribosylglycinamide. ATP + 5-Phosphoribosylamine + Glycine <=> ADP + Orthophosphate + 5'-Phosphoribosylglycinamide (R04144, EC 6.3.4.13). Catalysed by phosphoribosylamine---glycine ligase: purD (Bdt_2939).
(3) 5'-Phosphoribosylglycinamide => 5'-Phosphoribosyl-N-formylglycinamide. 10-Formyltetrahydrofolate + 5'-Phosphoribosylglycinamide <=> Tetrahydrofolate + 5'-Phosphoribosyl-N-formylglycinamide (R04325, EC 2.1.2.2). Catalysed by phosphoribosylglycinamide formyltransferase 1: purN (Bdt_2938).
(4) 5'-Phosphoribosyl-N-formylglycinamide => 2-(Formamido)-N1-(5'-phosphoribosyl)acetamidine. ATP + 5'-Phosphoribosyl-N-formylglycinamide + L-Glutamine + H2O <=> ADP + Orthophosphate + 2-(Formamido)-N1-(5'-phosphoribosyl)acetamidine + L-Glutamate (R04463, EC 6.3.5.3). Catalysed by phosphoribosylformylglycinamidine synthase subunit PurQ / glutaminase: purQ (Bdt_2936); phosphoribosylformylglycinamidine synthase subunit PurSL: purL (Bdt_2937).
(5) 2-(Formamido)-N1-(5'-phosphoribosyl)acetamidine => Aminoimidazole ribotide. ATP + 2-(Formamido)-N1-(5'-phosphoribosyl)acetamidine <=> ADP + Orthophosphate + Aminoimidazole ribotide (R04208, EC 6.3.3.1). Catalysed by phosphoribosylformylglycinamidine cyclo-ligase: purM (Bdt_2934).
(6) Aminoimidazole ribotide => 5-Carboxyamino-1-(5-phospho-D-ribosyl)imidazole. Reaction R07404. No gene is listed for this step.
(7) 5-Carboxyamino-1-(5-phospho-D-ribosyl)imidazole <=> 1-(5-Phospho-D-ribosyl)-5-amino-4-imidazolecarboxylate (R07405, EC 5.4.99.18). Catalysed by 5-(carboxyamino)imidazole ribonucleotide mutase: purE (Bdt_2941).
(8) 1-(5-Phospho-D-ribosyl)-5-amino-4-imidazolecarboxylate <=> 1-(5'-Phosphoribosyl)-5-amino-4-(N-succinocarboxamide)-imidazole. ATP + 1-(5-Phospho-D-ribosyl)-5-amino-4-imidazolecarboxylate + L-Aspartate <=> ADP + Orthophosphate + 1-(5'-Phosphoribosyl)-5-amino-4-(N-succinocarboxamide)-imidazole (R04591, EC 6.3.2.6). Catalysed by phosphoribosylaminoimidazole-succinocarboxamide synthase: Bdt_2940.
(9) 1-(5'-Phosphoribosyl)-5-amino-4-(N-succinocarboxamide)-imidazole <=> 1-(5'-Phosphoribosyl)-5-amino-4-imidazolecarboxamide. 1-(5'-Phosphoribosyl)-5-amino-4-(N-succinocarboxamide)-imidazole <=> Fumarate + 1-(5'-Phosphoribosyl)-5-amino-4-imidazolecarboxamide (R04559, EC 4.3.2.2). Catalysed by adenylosuccinate lyase: purB.
(10) 1-(5'-Phosphoribosyl)-5-amino-4-imidazolecarboxamide => 1-(5'-Phosphoribosyl)-5-formamido-4-imidazolecarboxamide. 10-Formyltetrahydrofolate + 1-(5'-Phosphoribosyl)-5-amino-4-imidazolecarboxamide <=> Tetrahydrofolate + 1-(5'-Phosphoribosyl)-5-formamido-4-imidazolecarboxamide (R04560, EC 2.1.2.3). Catalysed by phosphoribosylaminoimidazolecarboxamide formyltransferase / IMP cyclohydrolase: purH (Bdt_2935).
(11) 1-(5'-Phosphoribosyl)-5-formamido-4-imidazolecarboxamide <=> IMP. IMP + H2O <=> 1-(5'-Phosphoribosyl)-5-formamido-4-imidazolecarboxamide (R01127, EC 3.5.4.10). Catalysed by phosphoribosylaminoimidazolecarboxamide formyltransferase / IMP cyclohydrolase: purH.

## Adenine ribonucleotide degradation, AMP => Urate (module M00958, partly present)
(1) AMP => IMP. Reaction R00181. No gene is listed for this step.
(2) IMP => Inosine. Reaction R01126. No gene is listed for this step.
(3) From the substrate of step 1: AMP => Adenosine. Reaction R00183. No gene is listed for this step.
(4) Adenosine => Inosine. Adenosine + H2O <=> Inosine + Ammonia (R01560, EC 3.5.4.4). Catalysed by adenosine deaminase: add (Bdt_3385); purine-nucleoside/S-methyl-5'-thioadenosine phosphorylase / adenosine deaminase: Bdt_3670.
(5) Inosine <=> Hypoxanthine. Inosine + Orthophosphate <=> Hypoxanthine + alpha-D-Ribose 1-phosphate (R01863, EC 2.4.2.1). Catalysed by purine-nucleoside phosphorylase: pnp (Bdt_3725); purine-nucleoside/S-methyl-5'-thioadenosine phosphorylase / adenosine deaminase: Bdt_3670.
(6) Hypoxanthine => Xanthine. Hypoxanthine + NAD+ + H2O <=> Xanthine + NADH + H+ (R01768, EC 1.17.1.4). Catalysed by xanthine dehydrogenase small subunit: xdhA (Bdt_2548); xanthine dehydrogenase large subunit: xdhB (Bdt_2549).
(7) Xanthine => Urate. Xanthine + NAD+ + H2O <=> Urate + NADH + H+ (R02103, EC 1.17.1.4). Catalysed by xanthine dehydrogenase small subunit: xdhA; xanthine dehydrogenase large subunit: xdhB.

## Guanine ribonucleotide degradation, GMP => Urate (module M00959, partly present)
(1) GMP => Guanosine. Reaction R01227. No gene is listed for this step.
(2) Guanosine <=> Guanine. Guanosine + Orthophosphate <=> Guanine + alpha-D-Ribose 1-phosphate (R02147, EC 2.4.2.1). Catalysed by purine-nucleoside phosphorylase: pnp; purine-nucleoside/S-methyl-5'-thioadenosine phosphorylase / adenosine deaminase: Bdt_3670.
(3) Guanine => Xanthine. Guanine + H2O <=> Xanthine + Ammonia (R01676, EC 3.5.4.3). Catalysed by guanine deaminase: Bdt_0084, Bdt_1885.
(4) Xanthine => Urate. Reaction R02103 (xdhA, xdhB), as in step 7 of module M00958.

## Further reactions
* D-Ribose 5-phosphate => 5-Phospho-alpha-D-ribose 1-diphosphate. ATP + D-Ribose 5-phosphate <=> AMP + 5-Phospho-alpha-D-ribose 1-diphosphate (R01049, EC 2.7.6.1). Catalysed by ribose-phosphate pyrophosphokinase: prs (Bdt_2623).
* 1-(5'-Phosphoribosyl)-5-amino-4-imidazolecarboxamide <=> 5-Amino-4-imidazolecarboxyamide. 1-(5'-Phosphoribosyl)-5-amino-4-imidazolecarboxamide + Diphosphate <=> 5-Amino-4-imidazolecarboxyamide + 5-Phospho-alpha-D-ribose 1-diphosphate (R04378, EC 2.4.2.7). Catalysed by adenine phosphoribosyltransferase: aprT (Bdt_0803).
* AMP => Adenine. AMP + H2O <=> Adenine + D-Ribose 5-phosphate (R00182, EC 3.2.2.4). Catalysed by AMP nucleosidase: amn (Bdt_1221).
* Adenine => Hypoxanthine. Adenine + H2O <=> Hypoxanthine + Ammonia (R01244, EC 3.5.4.2). Catalysed by adenine deaminase: yicP (Bdt_2551).
* Hypoxanthine => IMP. IMP + Diphosphate <=> Hypoxanthine + 5-Phospho-alpha-D-ribose 1-diphosphate (R01132, EC 2.4.2.8). Catalysed by hypoxanthine phosphoribosyltransferase: hprT (Bdt_0114), hpt (Bdt_3147).
* Adenine <=> Deoxyadenosine. Deoxyadenosine + Orthophosphate <=> Adenine + 2-Deoxy-D-ribose 1-phosphate (R02557, EC 2.4.2.1). Catalysed by purine-nucleoside phosphorylase: pnp.
* dAMP <=> dADP. ATP + dAMP <=> ADP + dADP (R01547, EC 2.7.4.3). Catalysed by adenylate kinase: adk.
* dAMP <=> Deoxyadenosine. dAMP + H2O <=> Deoxyadenosine + Orthophosphate (R02088, EC 3.1.3.89). Catalysed by 5'-nucleotidase: Bdt_2699.
* Deoxyadenosine => Deoxyinosine. Deoxyadenosine + H2O <=> Deoxyinosine + Ammonia (R02556, EC 3.5.4.4). Catalysed by adenosine deaminase: add.
* Deoxyinosine <=> Hypoxanthine. Deoxyinosine + Orthophosphate <=> Hypoxanthine + 2-Deoxy-D-ribose 1-phosphate (R02748, EC 2.4.2.1). Catalysed by purine-nucleoside phosphorylase: pnp.
* AMP <=> Adenine. AMP + Diphosphate <=> Adenine + 5-Phospho-alpha-D-ribose 1-diphosphate (R00190, EC 2.4.2.7). Catalysed by adenine phosphoribosyltransferase: aprT.
* Adenosine <=> Adenine. Adenosine + Orthophosphate <=> Adenine + alpha-D-Ribose 1-phosphate (R01561, EC 2.4.2.1). Catalysed by purine-nucleoside phosphorylase: pnp; purine-nucleoside/S-methyl-5'-thioadenosine phosphorylase / adenosine deaminase: Bdt_3670.
* Xanthine => Xanthosine 5'-phosphate. Xanthosine 5'-phosphate + Diphosphate <=> Xanthine + 5-Phospho-alpha-D-ribose 1-diphosphate (R02142, EC 2.4.2.8). Catalysed by hypoxanthine phosphoribosyltransferase: hprT, hpt.
* Xanthosine <=> Xanthine. Xanthosine + Orthophosphate <=> Xanthine + alpha-D-Ribose 1-phosphate (R02297, EC 2.4.2.1). Catalysed by purine-nucleoside phosphorylase: pnp.
* ADP => P1,P4-Bis(5'-adenosyl)tetraphosphate. ADP + ATP <=> Orthophosphate + P1,P4-Bis(5'-adenosyl)tetraphosphate (R00126, EC 2.7.7.53). Catalysed by ATP adenylyltransferase: hit (Bdt_1010).
* ATP => AMP. ATP + H2O <=> AMP + Diphosphate (R00087, EC 3.6.1.9). Catalysed by nucleoside triphosphate diphosphatase: Bdt_1476.
* ATP => 3',5'-Cyclic AMP. ATP <=> 3',5'-Cyclic AMP + Diphosphate (R00089, EC 4.6.1.1). Catalysed by adenylate cyclase: cyaA (Bdt_1049), cyaK (Bdt_2555), cyaC (Bdt_3001).
* ATP => dATP. ATP + Formate <=> dATP + CO2 + H2O (R11634, EC 1.1.98.6). Catalysed by ribonucleoside-triphosphate reductase (formate): Bdt_2517.
* Guanine => GMP. GMP + Diphosphate <=> Guanine + 5-Phospho-alpha-D-ribose 1-diphosphate (R01229, EC 2.4.2.8). Catalysed by hypoxanthine phosphoribosyltransferase: hprT, hpt.
* dGTP => dGMP. dGTP + H2O <=> dGMP + Diphosphate (R01855, EC 3.6.1.-). Catalysed by XTP/dITP diphosphohydrolase: Bdt_2621.
* dGMP <=> Deoxyguanosine. dGMP + H2O <=> Deoxyguanosine + Orthophosphate (R01968, EC 3.1.3.89). Catalysed by 5'-nucleotidase: Bdt_2699.
* dGMP <=> dGDP. ATP + dGMP <=> ADP + dGDP (R02090, EC 2.7.4.8). Catalysed by guanylate kinase: gmk.
* N6-Succino-2-amino-2'-deoxyadenylate => dZMP. N6-Succino-2-amino-2'-deoxyadenylate <=> dZMP + Fumarate (R12851, EC 4.3.2.2). Catalysed by adenylosuccinate lyase: purB.
* dZMP => dZDP. dZMP + ATP <=> dZDP + ADP (R12852, EC 2.7.4.8). Catalysed by guanylate kinase: gmk.
* dZDP => dZTP. dZDP + ATP <=> dZTP + ADP (R12853, EC 2.7.4.6). Catalysed by nucleoside-diphosphate kinase: ndk.
* Deoxyguanosine <=> Guanine. Deoxyguanosine + Orthophosphate <=> Guanine + 2-Deoxy-D-ribose 1-phosphate (R01969, EC 2.4.2.1). Catalysed by purine-nucleoside phosphorylase: pnp.
* GTP => GMP. GTP + H2O <=> GMP + Diphosphate (R00426, EC 3.6.1.9). Catalysed by nucleoside triphosphate diphosphatase: Bdt_1476.
* GTP => Guanosine 3'-diphosphate 5'-triphosphate. ATP + GTP <=> AMP + Guanosine 3'-diphosphate 5'-triphosphate (R00429, EC 2.7.6.5). Catalysed by GTP diphosphokinase / guanosine-3',5'-bis(diphosphate) 3'-diphosphatase: Bdt_1563.
* Guanosine 3'-diphosphate 5'-triphosphate <=> Guanosine 3',5'-bis(diphosphate). Guanosine 3'-diphosphate 5'-triphosphate + H2O <=> Guanosine 3',5'-bis(diphosphate) + Orthophosphate (R03409, EC 3.6.1.11, 3.6.1.40). Catalysed by exopolyphosphatase / guanosine-5'-triphosphate,3'-diphosphate pyrophosphatase: Bdt_0057, ppx (Bdt_0960), ppx (Bdt_1517).
* Guanosine 3',5'-bis(diphosphate) <=> GDP. Guanosine 3',5'-bis(diphosphate) + H2O <=> GDP + Diphosphate (R00336, EC 3.1.7.2). Catalysed by GTP diphosphokinase / guanosine-3',5'-bis(diphosphate) 3'-diphosphatase: Bdt_1563.
* GTP => 3',5'-Cyclic GMP. GTP <=> 3',5'-Cyclic GMP + Diphosphate (R00434, EC 4.6.1.1). Catalysed by adenylate cyclase: cyaA, cyaK, cyaC.
* GTP => dGTP. GTP + Formate <=> dGTP + CO2 + H2O (R11633, EC 1.1.98.6). Catalysed by ribonucleoside-triphosphate reductase (formate): Bdt_2517.
* IDP <=> ITP. ATP + IDP <=> ADP + ITP (R00722, EC 2.7.4.6). Catalysed by nucleoside-diphosphate kinase: ndk.
* ITP => IMP. ITP + H2O <=> IMP + Diphosphate (R00720, EC 3.6.1.66). Catalysed by XTP/dITP diphosphohydrolase: Bdt_2621; nucleoside triphosphate diphosphatase: Bdt_1476.
* ADP-ribose => D-Ribose 5-phosphate. ADP-ribose + H2O <=> AMP + D-Ribose 5-phosphate (R01054, EC 3.6.1.13, 3.6.1.-). Catalysed by ADP-ribose diphosphatase: nudF (Bdt_3106).
* alpha-D-Ribose 1-phosphate <=> D-Ribose 5-phosphate (R01057, EC 5.4.2.2). Catalysed by phosphomannomutase / phosphoglucomutase: pmm (Bdt_0014).
* XTP => Xanthosine 5'-phosphate. XTP + H2O <=> Xanthosine 5'-phosphate + Diphosphate (R02720, EC 3.6.1.66). Catalysed by XTP/dITP diphosphohydrolase: Bdt_2621.
* dIDP <=> dITP. ATP + dIDP <=> ADP + dITP (R03530, EC 2.7.4.6). Catalysed by nucleoside-diphosphate kinase: ndk.
* dITP => 2'-Deoxyinosine 5'-phosphate. dITP + H2O <=> 2'-Deoxyinosine 5'-phosphate + Diphosphate (R03531, EC 3.6.1.66). Catalysed by XTP/dITP diphosphohydrolase: Bdt_2621.
* Adenylyl sulfate => P1,P4-Bis(5'-adenosyl)tetraphosphate. Adenylyl sulfate + ATP <=> Sulfate + P1,P4-Bis(5'-adenosyl)tetraphosphate (R01618, EC 2.7.7.53). Catalysed by ATP adenylyltransferase: hit.

## Modules complete in this genome
* Adenine ribonucleotide biosynthesis, IMP => ADP,ATP (M00049)
* Guanine ribonucleotide biosynthesis, IMP => GDP,GTP (M00050)
* Deoxyribonucleotide biosynthesis, ADP/GDP/CDP/UDP => dATP/dGTP/dCTP/dUTP (M00053)
* PRPP biosynthesis, ribose-5P => PRPP (M00005)
